A KEGG organism pathway
Organism: Aminirod propionatiphilus (Prokaryotes > Bacteria > Synergistota > Aminirod)
Genes are placed on KEGG's reference pathway by orthology. The organism may not use every step.

## Reactions
* L-Arginine <=> D-Arginine (R00567, EC 5.1.1.10). Catalysed by amino-acid racemase: KIH16_03995.
* L-Alanine <=> D-Alanine (R00401, EC 5.1.1.1). Catalysed by alanine racemase: alr (KIH16_05085).
* D-Alanine => D-Alanyl-D-alanine. ATP + 2 D-Alanine <=> ADP + Orthophosphate + D-Alanyl-D-alanine (R01150, EC 6.3.2.4). Catalysed by D-alanine-D-alanine ligase: KIH16_01940, KIH16_01945, KIH16_09315.
* L-Glutamine <=> D-Glutamine (R00579, EC 5.1.1.10). Catalysed by amino-acid racemase: KIH16_03995.
* D-Glutamine => D-Glutamate. D-Glutamine + H2O <=> D-Glutamate + Ammonia (R01579, EC 3.5.1.2). Catalysed by glutaminase: glsA (KIH16_01540); phosphoribosylformylglycinamidine synthase subunit PurQ / glutaminase: purQ (KIH16_05870).
* D-Glutamate => UDP-N-acetylmuramoyl-L-alanyl-D-glutamate. ATP + UDP-N-acetylmuramoyl-L-alanine + D-Glutamate <=> ADP + Orthophosphate + UDP-N-acetylmuramoyl-L-alanyl-D-glutamate (R02783, EC 6.3.2.9). Catalysed by UDP-N-acetylmuramoylalanine--D-glutamate ligase: murD (KIH16_06550).
* N-Acetyl-D-glutamate <=> N-Acetyl-L-glutamate (R13097, EC 5.1.1.25). Catalysed by L-Ala-D/L-Glu epimerase / N-acetyl-D-glutamate racemase: KIH16_00965, KIH16_05060.
* L-Serine <=> D-Serine (R00589, EC 5.1.1.10). Catalysed by amino-acid racemase: KIH16_03995.
* L-Ornithine <=> D-Ornithine (R00672, EC 5.1.1.10, 5.1.1.12). Catalysed by ornithine racemase: KIH16_07625; amino-acid racemase: KIH16_03995.
* L-Cysteine <=> D-Cysteine (R00903, EC 5.1.1.10). Catalysed by amino-acid racemase: KIH16_03995.
* L-Proline <=> D-Proline (R01255, EC 5.1.1.4). Catalysed by proline racemase: KIH16_01055, KIH16_10450.
* LL-2,6-Diaminoheptanedioate <=> meso-2,6-Diaminoheptanedioate (R02735, EC 5.1.1.7). Catalysed by diaminopimelate epimerase: KIH16_12740.
* L-Lysine <=> D-Lysine (R00460, EC 5.1.1.10). Catalysed by amino-acid racemase: KIH16_03995.

Name of this pathway: D-Amino acid metabolism - Aminirod propionatiphilus
KEGG pathway aprp00470
Class: Metabolism > Metabolism of other amino acids
